Organism: Oryza sativa Kitaake
Source: MapMan bin assignment (PLAZA 5.0)

Genes assigned to this bin (2):
- OsKitaake01g114500
- OsKitaake09g020800

MapMan bin: Secondary metabolism > terpenoids > mevalonate pathway > acetyl-CoA C-acyltransferase
Identifier: 9.1.1.1
Parent bin: Secondary metabolism > terpenoids > mevalonate pathway
